Lipid metabolism > fatty acid metabolism > fatty acid degradation > auxiliary degradation activities > dienoyl-CoA reductase
Solanum lycopersicum, MapMan bin assignment (MapMan store resource 539)

Identifier: 5.1.9.5.3
Parent bin: Lipid metabolism > fatty acid metabolism > fatty acid degradation > auxiliary degradation activities

Genes assigned to this bin (1):
- LOC101254404 (peroxisomal 2,4-dienoyl-CoA reductase [(3E)-enoyl-CoA-producing])
